One subsystem of EMBL GEMs Parvularcula bermudensis HTCC2503, a genome-scale metabolic model of Parvularcula bermudensis HTCC2503: 6 reactions and 5 genes.
The model file names no subsystems; reactions are grouped by the subsystem or pathway that their identifiers have in BiGG, VMH, KEGG or MetaCyc, so a group may be only a fragment of its pathway.

1. Lysine oxygenase, EC 1.13.12.2
   L-Lysine + O2 → CO2 + H+ + H2O + 5-Aminopentanamide  (cytosol)

2. APENTAMAH, EC 3.5.1.30
   H2O + 5-Aminopentanamide → 5-Aminopentanoate + Ammonia  (cytosol)

3. 5-aminopentanoate:2-oxoglutarate aminotransferase, EC 2.6.1.48
   2-Oxoglutarate + 5-Aminopentanoate ⇌ L-Glutamate + 5-Oxopentanoate  (cytosol)
   Genes: WP_013300423.1

4. Glutarate-semialdehyde:NAD+ oxidoreductase, EC 1.2.1.20
   H2O + NAD+ + 5-Oxopentanoate → 2 H+ + NADH + Glutarate  (cytosol)
   Genes: WP_013300000.1 or WP_013301410.1 or WP_013301569.1

5. Glutaryl-CoA synthetase, EC 6.2.1.6
   ATP + CoA + Glutarate → ADP + Phosphate + Glutaryl-CoA  (cytosol)
   Genes: WP_013301037.1

6. Glutaryl-CoA dehydrogenase (citosol), EC 1.3.99.7
   FAD + H+ + Glutaryl-CoA → Crotonoyl-CoA + CO2 + FADH2  (cytosol)

Genes: WP_013300423.1, WP_013301037.1, WP_013300000.1, WP_013301410.1, WP_013301569.1

Subsystem: Lysine metabolism